# Glycolysis / Gluconeogenesis - Salmo trutta (river trout)
KEGG pathway stru00010
Organism: Salmo trutta (river trout) (Eukaryotes > Animals > Fishes > other Teleostei)
Genes are placed on KEGG's reference pathway by orthology. The organism may not use every step.
Class: Metabolism > Carbohydrate metabolism

Glycolysis (Embden-Meyerhof pathway), glucose => pyruvate (module M00001, complete in this genome)
1) alpha-D-Glucose => alpha-D-Glucose 6-phosphate. ATP + alpha-D-Glucose <=> ADP + alpha-D-Glucose 6-phosphate (R01786, EC 2.7.1.1, 2.7.1.2). Catalysed by hexokinase: 115148818, hk1 (115153462), hkdc1 (115153463), hk2 (115164297), 115177799, 115200353, 115201636, 115208714; glucokinase: 115164221, 115200421. Alternatively: alpha-D-Glucose + ADP <=> alpha-D-Glucose 6-phosphate + AMP (R09085, EC 2.7.1.147). Catalysed by ADP-dependent glucokinase: adpgk (115197144).
2) alpha-D-Glucose 6-phosphate <=> D-Fructose 6-phosphate. Reaction R13199. No gene is listed for this step.
3) D-Fructose 6-phosphate => D-Fructose 1,6-bisphosphate. ATP + D-Fructose 6-phosphate <=> ADP + D-Fructose 1,6-bisphosphate (R00756, EC 2.7.1.11). Catalysed by 6-phosphofructokinase 1: 115150588, pfkpa (115153552), pfkla (115155386), 115156901, pfkma (115165445), 115167791, 115169821, pfkmb (115207818).
4) D-Fructose 1,6-bisphosphate <=> Glycerone phosphate + D-Glyceraldehyde 3-phosphate (R01068, EC 4.1.2.13). Catalysed by fructose-bisphosphate aldolase, class I: 115162563, 115163423, 115170778, 115174038, 115192128, 115200972, aldocb (115204694), 115205377, 115206341.
5) Glycerone phosphate <=> D-Glyceraldehyde 3-phosphate. D-Glyceraldehyde 3-phosphate <=> Glycerone phosphate (R01015, EC 5.3.1.1). Catalysed by triosephosphate isomerase (TIM): 115173519, tpi1a (115175949), 115176542, 115177273.
6) D-Glyceraldehyde 3-phosphate <=> 3-Phospho-D-glyceroyl phosphate. D-Glyceraldehyde 3-phosphate + Orthophosphate + NAD+ <=> 3-Phospho-D-glyceroyl phosphate + NADH + H+ (R01061, EC 1.2.1.12). Catalysed by glyceraldehyde 3-phosphate dehydrogenase (phosphorylating): 115173507.
7) 3-Phospho-D-glyceroyl phosphate <=> 3-Phospho-D-glycerate. Reaction R01512. No gene is listed for this step.
8) 3-Phospho-D-glycerate <=> 2-Phospho-D-glycerate. 2-Phospho-D-glycerate <=> 3-Phospho-D-glycerate (R01518, EC 5.4.2.11). Catalysed by 2,3-bisphosphoglycerate-dependent phosphoglycerate mutase: 115153403, 115159629, 115201569, 115204026; bisphosphoglycerate/phosphoglycerate mutase: bpgm (115152372), 115197620.
9) 2-Phospho-D-glycerate <=> Phosphoenolpyruvate. 2-Phospho-D-glycerate <=> Phosphoenolpyruvate + H2O (R00658, EC 4.2.1.11). Catalysed by enolase 1/2/3: 115176655, eno3 (115183244); enolase 4: eno4 (115153159).
10) Phosphoenolpyruvate => Pyruvate. ATP + Pyruvate <=> ADP + Phosphoenolpyruvate (R00200, EC 2.7.1.40). Catalysed by pyruvate kinase: 115167314, 115177467, 115189394, 115197692, 115203030.

Gluconeogenesis, oxaloacetate => fructose-6P (module M00003, complete in this genome)
1) Oxaloacetate => Phosphoenolpyruvate. GTP + Oxaloacetate <=> GDP + Phosphoenolpyruvate + CO2 (R00431, EC 4.1.1.32). Catalysed by phosphoenolpyruvate carboxykinase (GTP): 115149607, 115195610, pck1 (115208392). Alternatively: ITP + Oxaloacetate <=> IDP + Phosphoenolpyruvate + CO2 (R00726, EC 4.1.1.32). Catalysed by phosphoenolpyruvate carboxykinase (GTP): 115149607, 115195610, pck1.
2) Phosphoenolpyruvate <=> 2-Phospho-D-glycerate. Reaction R00658 (115176655, eno3, eno4), as in step 9 of module M00001.
3) 2-Phospho-D-glycerate <=> 3-Phospho-D-glycerate. Reaction R01518 (115153403, 115159629, 115201569, 115204026, bpgm, 115197620), as in step 8 of module M00001.
4) 3-Phospho-D-glycerate <=> 3-Phospho-D-glyceroyl phosphate. Reaction R01512. No gene is listed for this step.
5) 3-Phospho-D-glyceroyl phosphate <=> D-Glyceraldehyde 3-phosphate. Reaction R01061 (115173507), as in step 6 of module M00001.
6) D-Glyceraldehyde 3-phosphate <=> Glycerone phosphate. Reaction R01015 (115173519, tpi1a, 115176542, 115177273), as in step 5 of module M00001.
7) Glycerone phosphate + D-Glyceraldehyde 3-phosphate <=> D-Fructose 1,6-bisphosphate. Reaction R01068 (115162563, 115163423, 115170778, 115174038, 115192128, 115200972, aldocb, 115205377, 115206341), as in step 4 of module M00001.
8) D-Fructose 1,6-bisphosphate => D-Fructose 6-phosphate. D-Fructose 1,6-bisphosphate + H2O <=> D-Fructose 6-phosphate + Orthophosphate (R00762, EC 3.1.3.11). Catalysed by fructose-1,6-bisphosphatase I: 115149348, 115159199, 115165078, fbp1a (115200684).

Pyruvate oxidation, pyruvate => acetyl-CoA (module M00307, complete in this genome)
1) Pyruvate + Thiamin diphosphate => 2-(alpha-Hydroxyethyl)thiamine diphosphate. Pyruvate + Thiamin diphosphate <=> 2-(alpha-Hydroxyethyl)thiamine diphosphate + CO2 (R00014, EC 1.2.4.1). Catalysed by pyruvate dehydrogenase E1 component subunit alpha: 115151704, 115154783, 115182453, 115204388; pyruvate dehydrogenase E1 component subunit beta: pdhb (115149949), 115207227.
2) 2-(alpha-Hydroxyethyl)thiamine diphosphate + Enzyme N6-(lipoyl)lysine <=> [Dihydrolipoyllysine-residue acetyltransferase] S-acetyldihydrolipoyllysine + Thiamin diphosphate (R03270, EC 1.2.4.1). Catalysed by pyruvate dehydrogenase E1 component subunit alpha: 115151704, 115154783, 115182453, 115204388; pyruvate dehydrogenase E1 component subunit beta: pdhb, 115207227.
3) [Dihydrolipoyllysine-residue acetyltransferase] S-acetyldihydrolipoyllysine <=> Acetyl-CoA + Enzyme N6-(dihydrolipoyl)lysine. Acetyl-CoA + Enzyme N6-(dihydrolipoyl)lysine <=> CoA + [Dihydrolipoyllysine-residue acetyltransferase] S-acetyldihydrolipoyllysine (R02569, EC 2.3.1.12). Catalysed by pyruvate dehydrogenase E2 component (dihydrolipoyllysine-residue acetyltransferase): 115153791, 115204710.
- Alternative to steps 1-3: Pyruvate => Acetyl-CoA. Pyruvate + CoA + NAD+ <=> Acetyl-CoA + CO2 + NADH + H+ (R00209, EC 1.2.1.104). Catalysed by pyruvate dehydrogenase E1 component subunit alpha: 115151704, 115154783, 115182453, 115204388; pyruvate dehydrogenase E1 component subunit beta: pdhb, 115207227; dihydrolipoyl dehydrogenase: 115192726, 115197019; pyruvate dehydrogenase E2 component (dihydrolipoyllysine-residue acetyltransferase): 115153791, 115204710.
4) Enzyme N6-(dihydrolipoyl)lysine <=> Enzyme N6-(lipoyl)lysine. Enzyme N6-(dihydrolipoyl)lysine + NAD+ <=> Enzyme N6-(lipoyl)lysine + NADH + H+ (R07618, EC 1.8.1.4). Catalysed by dihydrolipoyl dehydrogenase: 115192726, 115197019.

Further reactions
- alpha-D-Glucose <=> beta-D-Glucose (R01602, EC 5.1.3.3). Catalysed by aldose 1-epimerase: galm (115153328).
- beta-D-Glucose => beta-D-Glucose 6-phosphate. ATP + beta-D-Glucose <=> ADP + beta-D-Glucose 6-phosphate (R01600, EC 2.7.1.1, 2.7.1.2). Catalysed by hexokinase: 115148818, hk1, hkdc1, hk2, 115177799, 115200353, 115201636, 115208714; glucokinase: 115164221, 115200421.
- beta-D-Glucose <=> beta-D-Glucose 6-phosphate. beta-D-Glucose + ADP <=> beta-D-Glucose 6-phosphate + AMP (R09086, EC 2.7.1.147). Catalysed by ADP-dependent glucokinase: adpgk.
- alpha-D-Glucose 6-phosphate => alpha-D-Glucose. alpha-D-Glucose 6-phosphate + H2O <=> alpha-D-Glucose + Orthophosphate (R01788, EC 3.1.3.9). Catalysed by glucose-6-phosphatase: 115158300, g6pc2 (115161504), 115171259, 115199519, g6pc1a.1 (115201069), 115201070, g6pc3 (115201452).
- 3-Phospho-D-glyceroyl phosphate <=> 2,3-Bisphospho-D-glycerate (R01662, EC 5.4.2.4). Catalysed by bisphosphoglycerate/phosphoglycerate mutase: bpgm, 115197620.
- 2,3-Bisphospho-D-glycerate <=> 3-Phospho-D-glycerate. 2,3-Bisphospho-D-glycerate + Protein histidine <=> 3-Phospho-D-glycerate + Protein N(tau)-phospho-L-histidine (R01516, EC 5.4.2.11). Catalysed by bisphosphoglycerate/phosphoglycerate mutase: bpgm, 115197620.
- Acetate => Acetyl-CoA. ATP + Acetate + CoA <=> AMP + Diphosphate + Acetyl-CoA (R00235, EC 6.2.1.1). Catalysed by acetyl-CoA synthetase: 115152364, acss2l (115157607), 115166259, 115168289, acss1 (115193886).
- Acetaldehyde <=> Acetate. Acetaldehyde + NAD+ + H2O <=> Acetate + NADH + H+ (R00710, EC 1.2.1.3). Catalysed by aldehyde dehydrogenase (NAD+): 115154983, 115163802, 115163804, aldh16a1 (115170831), 115176642, 115182238, 115205493, 115205494, 115205496, 115205497, 115206671; aldehyde dehydrogenase family 9 member A1: aldh9a1b (115157269), aldh9a1a.1 (115158685); aldehyde dehydrogenase family 7 member A1: aldh7a1 (115160058).
- Acetaldehyde <=> Acetate. Acetaldehyde + NADP+ + H2O <=> Acetate + NADPH + H+ (R00711, EC 1.2.1.5). Catalysed by aldehyde dehydrogenase (NAD(P)+): aldh3b4 (115164857), 115171597, 115204627.
- (S)-Lactate <=> Pyruvate. (S)-Lactate + NAD+ <=> Pyruvate + NADH + H+ (R00703, EC 1.1.1.27). Catalysed by L-lactate dehydrogenase: ldhbb (115152382), 115152410, 115180614, ldha (115197177), 115197636, 115198662.
- Ethanol <=> Acetaldehyde. Ethanol + NADP+ <=> Acetaldehyde + NADPH + H+ (R00746, EC 1.1.1.2). Catalysed by alcohol dehydrogenase (NADP+): 115158688, akr1a1b (115192262), akr1a1a (115200243).
- Ethanol <=> Acetaldehyde. Ethanol + NAD+ <=> Acetaldehyde + NADH + H+ (R00754, EC 1.1.1.1). Catalysed by S-(hydroxymethyl)glutathione dehydrogenase / alcohol dehydrogenase: 115170864, 115172476, 115204878.
- D-Glucose 1-phosphate <=> alpha-D-Glucose 6-phosphate (R00959, EC 5.4.2.2). Catalysed by phosphoglucomutase: 115156623; phosphoglucomutase / phosphopentomutase: 115184535.

Modules complete in this genome
- Glycolysis, core module involving three-carbon compounds (M00002)
- Gluconeogenesis, oxaloacetate => fructose-6P (M00003)
- Glycolysis (Embden-Meyerhof pathway), glucose => pyruvate (M00001)
- Pyruvate oxidation, pyruvate => acetyl-CoA (M00307)
